A KEGG organism pathway
Organism: Macrococcoides bohemicum (Prokaryotes > Bacteria > Bacilli > Macrococcoides)
The steps and any description are KEGG's general ones. This genome's genes are matched to them by orthology.

## Reaction sequence 1
(1) D-Galactose <=> alpha-D-Galactose (R10619, EC 5.1.3.3). Catalysed by aldose 1-epimerase: HT586_00720, HT586_02820.
(2) alpha-D-Galactose => alpha-D-Galactose 1-phosphate. ATP + alpha-D-Galactose <=> ADP + alpha-D-Galactose 1-phosphate (R01092, EC 2.7.1.6). Catalysed by galactokinase: HT586_00715.
(3) alpha-D-Galactose 1-phosphate + UDP-glucose <=> UDP-alpha-D-galactose + D-Glucose 1-phosphate. UDP-glucose + alpha-D-Galactose 1-phosphate <=> D-Glucose 1-phosphate + UDP-alpha-D-galactose (R00955, EC 2.7.7.12). Catalysed by UDPglucose--hexose-1-phosphate uridylyltransferase: HT586_00705.
(4) UDP-alpha-D-galactose <=> UDP-glucose. UDP-glucose <=> UDP-alpha-D-galactose (R00291, EC 5.1.3.2). Catalysed by UDP-glucose 4-epimerase: galE (HT586_00710), galE (HT586_02490).

## Further reactions
- D-Tagatose 6-phosphate <=> D-Tagatose 1,6-bisphosphate. D-Tagatose 6-phosphate + ATP <=> D-Tagatose 1,6-bisphosphate + ADP (R03236, EC 2.7.1.11, 2.7.1.144). Catalysed by 6-phosphofructokinase 1: pfkA (HT586_08695); tagatose 6-phosphate kinase: HT586_00655.
- D-Tagatose 1,6-bisphosphate <=> Glycerone phosphate + D-Glyceraldehyde 3-phosphate (R01069, EC 4.1.2.40). Catalysed by tagatose 1,6-diphosphate aldolase: HT586_00660, lacD (HT586_09340).
- D-Tagatose 6-phosphate <=> D-Tagatose 1,6-bisphosphate. CTP + D-Tagatose 6-phosphate <=> CDP + D-Tagatose 1,6-bisphosphate (R03237, EC 2.7.1.11). Catalysed by 6-phosphofructokinase 1: pfkA.
- D-Tagatose 6-phosphate <=> D-Tagatose 1,6-bisphosphate. UTP + D-Tagatose 6-phosphate <=> UDP + D-Tagatose 1,6-bisphosphate (R03238, EC 2.7.1.11). Catalysed by 6-phosphofructokinase 1: pfkA.
- D-Tagatose 6-phosphate <=> D-Tagatose 1,6-bisphosphate. ITP + D-Tagatose 6-phosphate <=> IDP + D-Tagatose 1,6-bisphosphate (R03239, EC 2.7.1.11). Catalysed by 6-phosphofructokinase 1: pfkA.
- alpha-D-Glucose <=> alpha-D-Glucose 6-phosphate. ATP + alpha-D-Glucose <=> ADP + alpha-D-Glucose 6-phosphate (R01786, EC 2.7.1.2). Catalysed by glucokinase: HT586_07695.
- Lactose => Lactose 6'-phosphate. Protein N(pi)-phospho-L-histidine + Lactose <=> Protein histidine + Lactose 6'-phosphate (R04393, EC 2.7.1.207). Catalysed by lactose PTS system EIIA component: HT586_09335; lactose PTS system EIICB component: HT586_09330.
- Lactose 6'-phosphate => D-Galactose 6-phosphate. Lactose 6'-phosphate + H2O <=> beta-D-Glucose + D-Galactose 6-phosphate (R03256, EC 3.2.1.85). Catalysed by 6-phospho-beta-galactosidase: lacG (HT586_09325).
- Galactan => D-Galactose. Galactan + H2O <=> D-Galactose + Galactan (R01105, EC 3.2.1.23). Catalysed by beta-galactosidase: HT586_00665.
- Sucrose => D-Glucose + D-Fructose. Sucrose + H2O <=> D-Fructose + D-Glucose (R00801, EC 3.2.1.20, 3.2.1.26). Catalysed by alpha-glucosidase: HT586_01515, HT586_02915; beta-fructofuranosidase: HT586_10655.
- Raffinose => Melibiose. Raffinose + H2O <=> Melibiose + D-Fructose (R02410, EC 3.2.1.26). Catalysed by beta-fructofuranosidase: HT586_10655.
- Stachyose => D-Gal alpha 1->6D-Gal alpha 1->6D-Glucose. Stachyose + H2O <=> D-Gal alpha 1->6D-Gal alpha 1->6D-Glucose + D-Fructose (R03635, EC 3.2.1.26). Catalysed by beta-fructofuranosidase: HT586_10655.
- D-Glucose 1-phosphate <=> UDP-glucose. UTP + D-Glucose 1-phosphate <=> Diphosphate + UDP-glucose (R00289, EC 2.7.7.9). Catalysed by UTP--glucose-1-phosphate uridylyltransferase: galU (HT586_04510).
- D-Glucose 1-phosphate <=> alpha-D-Glucose 6-phosphate (R00959, EC 5.4.2.2). Catalysed by phosphoglucomutase: HT586_05280.
- D-Galactosamine 6-phosphate => D-Tagatose 6-phosphate. D-Galactosamine 6-phosphate + H2O <=> D-Tagatose 6-phosphate + Ammonia (R08365, EC 3.5.99.-). Catalysed by D-galactosamine 6-phosphate deaminase/isomerase: HT586_00650.

This pathway is Galactose metabolism - Macrococcoides bohemicum.
KEGG pathway mboe00052
Class: Metabolism > Carbohydrate metabolism

## Modules complete in this genome
- Galactose degradation, Leloir pathway, galactose => alpha-D-glucose-1P (M00632)
- UDP-Gal biosynthesis, Gal => UDP-Gal (M00554)
